Organism: Spirodela polyrhiza
Source: MapMan bin assignment (MapMan store resource 545)

Terpenoids (48):
spipo0g0036400, spipo22g0007400, spipo1g0017700, spipo3g0097000, spipo12g0061900, spipo0g0064100, spipo9g0066500, spipo2g0067200, spipo6g0007000, spipo3g0109700, spipo6g0033500, spipo5g0068100, spipo8g0020300, spipo3g0108700, spipo12g0018200, spipo24g0008600, spipo11g0058600, spipo3g0111700, spipo5g0021400, spipo18g0026000, spipo2g0114700, spipo7g0054100, spipo28g0007700, spipo21g0023300, spipo0g0070700,
spipo5g0021100, spipo11g0017400, spipo25g0018800, spipo1g0051600, spipo4g0008800, spipo6g0012200, spipo4g0049800, spipo11g0054500, spipo16g0006200, spipo7g0005600, spipo1g0001200, spipo30g0015100, spipo7g0006200, spipo10g0001000, spipo7g0026700, spipo5g0048200, spipo7g0008400, spipo15g0002100, spipo27g0018400, spipo2g0002500, spipo0g0036100, spipo0g0138200, spipo7g0045700

Phenolics (57):
spipo30g0007500, spipo6g0058400, spipo2g0086700, spipo29g0020600, spipo11g0037100, spipo15g0009000, spipo10g0036000, spipo30g0007800, spipo4g0065100, spipo0g0181600, spipo13g0015800, spipo20g0017000, spipo1g0003500, spipo21g0002800, spipo10g0000200, spipo2g0016100, spipo24g0018500, spipo4g0082600, spipo8g0018500, spipo5g0006800, spipo10g0021500, spipo5g0067700, spipo1g0077200, spipo12g0015600, spipo0g0115000,
spipo29g0013100, spipo8g0018700, spipo2g0086600, spipo1g0061600, spipo12g0053800, spipo24g0017300, spipo11g0025500, spipo19g0016400, spipo15g0044700, spipo14g0054900, spipo21g0012800, spipo10g0035700, spipo1g0017800, spipo5g0006100, spipo25g0004100, spipo10g0022300, spipo17g0004900, spipo21g0012700, spipo17g0005000, spipo10g0021700, spipo8g0071400, spipo25g0001800, spipo0g0155000, spipo24g0018800, spipo25g0017700,
spipo7g0010700, spipo25g0004200, spipo24g0019000, spipo3g0095700, spipo10g0010700, spipo10g0021600, spipo21g0012900

Betaines (2):
spipo12g0008600, spipo5g0003400

MapMan bin: Secondary metabolism
Identifier: 9
Child terms with annotated genes: Secondary metabolism > terpenoids (48); Secondary metabolism > phenolics (57); Secondary metabolism > betaines (2)
